EMBL GEMs Aeromonas eucrenophila CECT 4224: Glycine, serine, alanine, and threonine metabolism
Organism: Aeromonas eucrenophila CECT 4224
3 reactions and 3 genes.
The model file names no subsystems; reactions are grouped by the subsystem or pathway that their identifiers have in BiGG, VMH, KEGG or MetaCyc, so a group may be only a fragment of its pathway.

1. Glycine C acetyltransferase  irreversible (GLYATi), EC 2.3.1.37
   L-2-Amino-3-oxobutanoate + CoA -> Acetyl-CoA + Glycine  (cytosol)
   Genes: WP_042639424.1

2. L-allo-Threonine Aldolase (THRA2i), EC 4.1.2.5
   L-Allo-threonine -> Acetaldehyde + Glycine  (cytosol)
   Genes: WP_042640779.1 or WP_042644162.1

3. Threonine aldolase (THRAi), EC 4.1.2.5
   L-Threonine -> Acetaldehyde + Glycine  (cytosol)
   Genes: WP_042640779.1 or WP_042644162.1

Genes: WP_042639424.1, WP_042640779.1, WP_042644162.1